Amino acid metabolism > biosynthesis > aspartate family > aspartate-derived amino acids > aspartate-semialdehyde dehydrogenase
Musa acuminata, MapMan bin assignment (PLAZA 5.0)

Identifier: 4.1.2.2.2
Parent bin: Amino acid metabolism > biosynthesis > aspartate family > aspartate-derived amino acids

Genes assigned to this bin (3):
- Ma06_g12610
- Ma06_g12620
- Ma10_g18120
